Organism: Comamonas antarctica. Proteins placed by automatic annotation (unreviewed entries).

Member: UDP-glucose 4-epimerase (EC 5.1.3.2). Genes: galE (HUK68_15865, A0A6N1X4I9)
  UDP-alpha-D-glucose = UDP-alpha-D-galactose [RHEA:22168]

Pathway: galactose metabolism (carbohydrate metabolism) in Comamonas antarctica.
